# N-Glycan biosynthesis - Dreissena polymorpha (zebra mussel)
KEGG pathway dpol00510
Organism: Dreissena polymorpha (zebra mussel) (Eukaryotes > Animals > other Protostomes > Mollusks)
Genes are placed on KEGG's reference pathway by orthology. The organism may not use every step.
Class: Metabolism > Glycan biosynthesis and metabolism

[N-glycan precursor biosynthesis (module M00055, complete in this genome)]
1) Dolichyl phosphate => N-Acetyl-D-glucosaminyldiphosphodolichol. UDP-N-acetyl-alpha-D-glucosamine + Dolichyl phosphate <=> UMP + N-Acetyl-D-glucosaminyldiphosphodolichol (R05969, EC 2.7.8.15). Catalysed by UDP-N-acetylglucosamine--dolichyl-phosphate N-acetylglucosaminephosphotransferase: 127833299.
2) N-Acetyl-D-glucosaminyldiphosphodolichol => N,N'-Chitobiosyldiphosphodolichol. UDP-N-acetyl-D-glucosamine + N-Acetyl-D-glucosaminyldiphosphodolichol <=> UDP + N,N'-Chitobiosyldiphosphodolichol (R05970, EC 2.4.1.141). Catalysed by beta-1,4-N-acetylglucosaminyltransferase: 127855452; beta-1,4-N-acetylglucosaminyltransferase: 127862905, 127862488.
3) N,N'-Chitobiosyldiphosphodolichol => (GlcNAc)2 (Man)1 (PP-Dol)1. GDP-D-mannose + N,N'-Chitobiosyldiphosphodolichol <=> GDP + G00003 (R05972, EC 2.4.1.142). Catalysed by beta-1,4-mannosyltransferase: 127865800.
4) (GlcNAc)2 (Man)1 (PP-Dol)1 => (GlcNAc)2 (Man)2 (PP-Dol)1. GDP-D-mannose + G00003 <=> GDP + G00004 (R05973, EC 2.4.1.132). Catalysed by alpha-1,3/alpha-1,6-mannosyltransferase: 127862194, 127862442.
5) (GlcNAc)2 (Man)2 (PP-Dol)1 => (GlcNAc)2 (Man)3 (PP-Dol)1. GDP-D-mannose + G00004 <=> GDP + G00005 (R06238, EC 2.4.1.257). Catalysed by alpha-1,3/alpha-1,6-mannosyltransferase: 127862194, 127862442.
6) (GlcNAc)2 (Man)3 (PP-Dol)1 => (GlcNAc)2 (Man)4 (PP-Dol)1. G00005 + GDP-D-mannose <=> G10526 + GDP (R06127, EC 2.4.1.131). Catalysed by alpha-1,2-mannosyltransferase: 127879243.
7) (GlcNAc)2 (Man)4 (PP-Dol)1 => (GlcNAc)2 (Man)5 (PP-Dol)1. G10526 + GDP-D-mannose <=> G00006 + GDP (R06128, EC 2.4.1.131). Catalysed by alpha-1,2-mannosyltransferase: 127879243.
8) (GlcNAc)2 (Man)5 (PP-Dol)1 => (GlcNAc)2 (Man)6 (PP-Dol)1. Dolichyl phosphate D-mannose + G00006 <=> Dolichyl phosphate + G10595 (R06258, EC 2.4.1.258). Catalysed by alpha-1,3-mannosyltransferase: 127832217.
9) (GlcNAc)2 (Man)6 (PP-Dol)1 => (GlcNAc)2 (Man)7 (PP-Dol)1. Dolichyl phosphate D-mannose + G10595 <=> Dolichyl phosphate + G10596 (R06259, EC 2.4.1.259). Catalysed by alpha-1,2-mannosyltransferase: 127834070.
10) (GlcNAc)2 (Man)7 (PP-Dol)1 => (GlcNAc)2 (Man)8 (PP-Dol)1. Dolichyl phosphate D-mannose + G10596 <=> Dolichyl phosphate + G10597 (R06260, EC 2.4.1.260). Catalysed by alpha-1,6-mannosyltransferase: 127879898.
11) (GlcNAc)2 (Man)8 (PP-Dol)1 => (GlcNAc)2 (Man)9 (PP-Dol)1. Dolichyl phosphate D-mannose + G10597 <=> Dolichyl phosphate + G00007 (R06261, EC 2.4.1.261). Catalysed by alpha-1,2-mannosyltransferase: 127834070.
12) From the substrate of step 1: Dolichyl phosphate => Dolichyl beta-D-glucosyl phosphate. UDP-glucose + Dolichyl phosphate <=> UDP + Dolichyl beta-D-glucosyl phosphate (R01005, EC 2.4.1.117). Catalysed by dolichyl-phosphate beta-glucosyltransferase: 127877913.
13) Dolichyl beta-D-glucosyl phosphate + (GlcNAc)2 (Man)9 (PP-Dol)1 => (Glc)1 (GlcNAc)2 (Man)9 (PP-Dol)1. Dolichyl D-glucosyl phosphate + G00007 <=> Dolichyl phosphate + G10598 (R06262, EC 2.4.1.267). Catalysed by alpha-1,3-glucosyltransferase: 127862071.
14) (Glc)1 (GlcNAc)2 (Man)9 (PP-Dol)1 => (Glc)2 (GlcNAc)2 (Man)9 (PP-Dol)1. Dolichyl D-glucosyl phosphate + G10598 <=> Dolichyl phosphate + G10599 (R06263, EC 2.4.1.265). Catalysed by alpha-1,3-glucosyltransferase: 127877803.
15) (Glc)2 (GlcNAc)2 (Man)9 (PP-Dol)1 => (Glc)3 (GlcNAc)2 (Man)9 (PP-Dol)1. Dolichyl D-glucosyl phosphate + G10599 <=> Dolichyl phosphate + G00008 (R06264, EC 2.4.1.256). Catalysed by alpha-1,2-glucosyltransferase: 127880924.

[N-glycan precursor trimming (module M00073, complete in this genome)]
1) (Glc)3 (GlcNAc)2 (Man)9 (Asn)1 => (Glc)2 (GlcNAc)2 (Man)9 (Asn)1. H2O + G00009 <=> beta-D-Glucose + G00171 (R05979, EC 3.2.1.106). Catalysed by mannosyl-oligosaccharide glucosidase: 127843111.
2) (Glc)2 (GlcNAc)2 (Man)9 (Asn)1 => (Glc)1 (GlcNAc)2 (Man)9 (Asn)1. H2O + G00171 <=> D-Glucose + G00010 (R05980, EC 3.2.1.207). Catalysed by mannosyl-oligosaccharide alpha-1,3-glucosidase: 127874831.
3) (Glc)1 (GlcNAc)2 (Man)9 (Asn)1 => (GlcNAc)2 (Man)9 (Asn)1. H2O + G00010 <=> D-Glucose + G00011 (R05981, EC 3.2.1.207). Catalysed by mannosyl-oligosaccharide alpha-1,3-glucosidase: 127874831.
4) (GlcNAc)2 (Man)9 (Asn)1 => (GlcNAc)2 (Man)8 (Asn)1. H2O + G00011 <=> D-Mannose + G10694 (R06722, EC 3.2.1.209). Catalysed by endoplasmic reticulum Man9GlcNAc2 1,2-alpha-mannosidase: 127833452, 127835664.
5) (GlcNAc)2 (Man)8 (Asn)1 => (GlcNAc)2 (Man)5 (Asn)1. G10694 + 3 H2O <=> G00012 + 3 D-Mannose (R12479, EC 3.2.1.113). Catalysed by mannosyl-oligosaccharide alpha-1,2-mannosidase: 127851827.

[N-glycan biosynthesis, complex type (module M00075, partly present)]
1) (GlcNAc)3 (Man)5 (Asn)1 => (GlcNAc)3 (Man)3 (Asn)1. G00013 + 2 H2O <=> G00014 + 2 alpha-D-Mannose (R05984, EC 3.2.1.114). Catalysed by alpha-mannosidase II: 127865646, 127871286, 127872109, 127872786, 127873344, 127834601, 127860058.
2) (GlcNAc)3 (Man)3 (Asn)1 => (GlcNAc)4 (Man)3 (Asn)1. UDP-N-acetyl-D-glucosamine + G00014 <=> UDP + G00015 (R05985, EC 2.4.1.143). Catalysed by alpha-1,6-mannosyl-glycoprotein beta-1,2-N-acetylglucosaminyltransferase: 127866703, 127869196, 127841252.
3) (GlcNAc)4 (Man)3 (Asn)1 => (GlcNAc)5 (Man)3 (Asn)1. Reaction R05986. No gene is listed for this step.
4) From the product of step 2: (GlcNAc)4 (Man)3 (Asn)1 => (GlcNAc)5 (Man)3 (Asn)1. UDP-N-acetyl-D-glucosamine + G00015 <=> UDP + G00020 (R05987, EC 2.4.1.145). Catalysed by alpha-1,3-mannosylglycoprotein beta-1,4-N-acetylglucosaminyltransferase A/B: 127879420.
5) (GlcNAc)5 (Man)3 (Asn)1 => (GlcNAc)6 (Man)3 (Asn)1. UDP-N-acetyl-D-glucosamine + G00020 <=> UDP + G00021 (R05991, EC 2.4.1.155). Catalysed by alpha-1,3(6)-mannosylglycoprotein beta-1,6-N-acetyl-glucosaminyltransferase: 127846997.
6) (GlcNAc)6 (Man)3 (Asn)1 => (GlcNAc)7 (Man)3 (Asn)1. UDP-N-acetyl-D-glucosamine + G00021 <=> UDP + G00022 (R05992, EC 2.4.1.201). Catalysed by alpha-1,3-mannosylglycoprotein beta-1,4-N-acetylglucosaminyltransferase C: 127846581, 127834346.
7) From the product of step 2: (GlcNAc)4 (Man)3 (Asn)1 => Core fucose. GDP-L-fucose + G00015 <=> GDP + Core fucose (R05988, EC 2.4.1.68). Catalysed by glycoprotein 6-alpha-L-fucosyltransferase: 127850559, 127831268, 127871832, 127871838, 127873148, 127873229.
8) Core fucose => (Gal)2 (GlcNAc)4 (LFuc)1 (Man)3 (Asn)1. 2 UDP-D-galactose + Core fucose <=> 2 UDP + G00017 (R05989, EC 2.4.1.38). Catalysed by beta-1,4-galactosyltransferase 1: 127864768; beta-1,4-galactosyltransferase 3: 127864769, 127850430, 127853978, 127878707.
9) (Gal)2 (GlcNAc)4 (LFuc)1 (Man)3 (Asn)1 => DS 3. Reaction R05990. No gene is listed for this step.

[Further reactions]
(Glc)3 (GlcNAc)2 (Man)9 (PP-Dol)1 + Protein asparagine => Dolichyl diphosphate + (Glc)3 (GlcNAc)2 (Man)9 (Asn)1. Protein asparagine + G00008 <=> Dolichyl diphosphate + G00009 (R05976, EC 2.4.99.18). Catalysed by dolichyl-diphosphooligosaccharide---protein glycosyltransferase: 127864828, 127859324; dolichyl-diphosphooligosaccharide---protein glycosyltransferase subunit 1 (ribophorin I): 127880319; dolichyl-diphosphooligosaccharide---protein glycosyltransferase subunit 2 (ribophorin II): 127858494; dolichyl-diphosphooligosaccharide---protein glycosyltransferase subunit DDOST/WBP1: 127882257; dolichyl-diphosphooligosaccharide---protein glycosyltransferase subunit MAGT1/TUSC3: 127876916; oligosaccharyltransferase complex subunit OSTC: 127839421.
GDP-mannose + Dolichyl phosphate => Dolichyl phosphate D-mannose. GDP-mannose + Dolichyl phosphate <=> GDP + Dolichyl phosphate D-mannose (R01009, EC 2.4.1.83). Catalysed by dolichol-phosphate mannosyltransferase: 127869418; dolichol phosphate-mannose biosynthesis regulatory protein: 127836958; dolichol-phosphate mannosyltransferase subunit 3: 127855086, 127856047.
(GlcNAc)2 (Man)5 (Asn)1 => (GlcNAc)3 (Man)5 (Asn)1. UDP-N-acetyl-D-glucosamine + G00012 <=> UDP + G00013 (R05983, EC 2.4.1.101). Catalysed by alpha-1,3-mannosyl-glycoprotein beta-1,2-N-acetylglucosaminyltransferase: 127848486.
Dolichyl diphosphate => Dolichyl phosphate. Dolichyl diphosphate + H2O <=> Dolichyl phosphate + Orthophosphate (R01004, EC 3.6.1.43). Catalysed by dolichyldiphosphatase: 127836969.
Polyprenol => Dolichol. Dolichol + NADP+ <=> Polyprenol + NADPH + H+ (R12299, EC 1.3.1.94). Catalysed by 3-oxo-5-alpha-steroid 4-dehydrogenase 3 / polyprenol reductase: 127876108, 127840096.
ditrans,polycis-Polyprenal => Dolichal. Dolichal + NADP+ <=> ditrans,polycis-Polyprenal + NADPH + H+ (R13444, EC 1.3.1.94). Catalysed by 3-oxo-5-alpha-steroid 4-dehydrogenase 3 / polyprenol reductase: 127876108, 127840096.

[Interactions and regulation (reference wiring, genes placed by orthology)]
127833452 [MAN1B]/127835664 [MAN1B] is linked to 127851827 [MAN1A_C] (relation type not given).
127851827 [MAN1A_C] is linked to 127848486 [MGAT1] (relation type not given).

[Modules complete in this genome]
N-glycan precursor biosynthesis (M00055)
N-glycan precursor trimming (M00073)
